Peptidoglycan recycling in Agrobacterium tumefaciens str. B6

Class: Cell wall biogenesis. Proteins placed by automatic annotation (unreviewed entries).

Member: anhydro-N-acetylmuramic acid kinase (EC 2.7.1.170). Genes: anmK (AGR4A_Cc190104, A0A822UW26)
  1,6-anhydro-N-acetyl-beta-muramate + ATP + H2O = N-acetyl-D-muramate 6-phosphate + ADP + H(+) [RHEA:24952]
